Chorismate Biosynthesis (PW410755)

Organism: Haemophilus haemolyticus M19501
Category: Metabolic
Propagated by homology from PW000816

Summary
Chorismate is an intermediate in tyrosine, phenylalanine and tryptophan synthesis and a precursor for folic acid, ubiquinone, enterochelin and menaquinone. Three enzymes catalyze the first step in chorismate biosynthesis. Synthesis may be reduced by feedback inhibition of tyrosine, phenylalanine and tryptophan to the enzymes. The biosynthesis of chorismate starts with D-Erythrose-4-phosphate getting transformed into 3-deoxy-D-arabino-heptulosonate-7-phosphate through a phospho-2-dehydro-3-deoxyheptonate aldolase. This is followed by a 3-dehydroquinate synthase converting the 3-deoxy-D-arabino-heptulosonate-7-phosphate into a 3-dehydroquinate which in turn is conveted to 3-dehydroshikimate through a 3-dehydroquinate dehydratase. At this point 3-dehydroshikimate can be turned into Shikimic acid through 2 different reactions involving Quinate/shikimate dehydrogenase and shikimate dehydrogenase 2. Shikimic acid is phosphorylated by Shikimate kinase 2 into shikimate 3-phosphate. Shikimate 3- phophate and a phosphoenolpyruvic acid are then joined through a 3-phosphoshikimate 1-carboxyvinyltransferase to produce a 5-enoylpyruvyl-shikimate 3-phosphate while releasing a phosphate. This in turn produces our final product Chorismate through a chorismate synthase.

Compounds and other labels in the diagram
3-Dehydroquinate; 3-dehydroshikimate; 3-deoxy-D-arabino-heptulosonate-7-phosphate; 5-enolpyruvyl-shikimate 3-phosphate; Chorismate; D-Erythrose 4-phosphate; Elongation; NADP; NADPH; Phosphate; Phosphoenolpyruvic acid; Quinate; shikimate 3-phosphate; Shikimic acid